Biotin metabolism - Caloranaerobacter azorensis
KEGG pathway cazo00780
Organism: Caloranaerobacter azorensis (Prokaryotes > Bacteria > other Bacillota > Caloranaerobacter)
Genes are placed on KEGG's reference pathway by orthology. The organism may not use every step.
Class: Metabolism > Metabolism of cofactors and vitamins

## Pimeloyl-ACP biosynthesis, BioC-BioH pathway, malonyl-ACP => pimeloyl-ACP (module M00572, partly present)
Step 1: Malonyl-[acyl-carrier protein] => Malonyl-[acp] methyl ester. Reaction R09543. No gene is listed for this step.
Step 2: Malonyl-[acp] methyl ester => 3-Ketoglutaryl-[acp] methyl ester. Malonyl-[acp] methyl ester + Malonyl-[acyl-carrier protein] <=> 3-Ketoglutaryl-[acp] methyl ester + CO2 + Acyl-carrier protein (R10115, EC 2.3.1.179). Catalysed by 3-oxoacyl-[acyl-carrier-protein] synthase II: fabF (G3A45_02205).
Step 3: 3-Ketoglutaryl-[acp] methyl ester => 3-Hydroxyglutaryl-[acp] methyl ester. 3-Ketoglutaryl-[acp] methyl ester + NADPH + H+ <=> 3-Hydroxyglutaryl-[acp] methyl ester + NADP+ (R10116, EC 1.1.1.100). Catalysed by 3-oxoacyl-[acyl-carrier protein] reductase: fabG (G3A45_02220).
Step 4: 3-Hydroxyglutaryl-[acp] methyl ester => Enoylglutaryl-[acp] methyl ester. 3-Hydroxyglutaryl-[acp] methyl ester <=> Enoylglutaryl-[acp] methyl ester + H2O (R10117, EC 4.2.1.59). Catalysed by 3-hydroxyacyl-[acyl-carrier-protein] dehydratase: fabZ (G3A45_09805).
Step 5: Enoylglutaryl-[acp] methyl ester => Glutaryl-[acp] methyl ester. Reaction R10118. No gene is listed for this step.
Step 6: Glutaryl-[acp] methyl ester => 3-Ketopimeloyl-[acp] methyl ester. Glutaryl-[acp] methyl ester + Malonyl-[acyl-carrier protein] <=> 3-Ketopimeloyl-[acp] methyl ester + CO2 + Acyl-carrier protein (R10119, EC 2.3.1.179). Catalysed by 3-oxoacyl-[acyl-carrier-protein] synthase II: fabF.
Step 7: 3-Ketopimeloyl-[acp] methyl ester => 3-Hydroxypimeloyl-[acp] methyl ester. 3-Ketopimeloyl-[acp] methyl ester + NADPH + H+ <=> 3-Hydroxypimeloyl-[acp] methyl ester + NADP+ (R10120, EC 1.1.1.100). Catalysed by 3-oxoacyl-[acyl-carrier protein] reductase: fabG.
Step 8: 3-Hydroxypimeloyl-[acp] methyl ester => Enoylpimeloyl-[acp] methyl ester. 3-Hydroxypimeloyl-[acp] methyl ester <=> Enoylpimeloyl-[acp] methyl ester + H2O (R10121, EC 4.2.1.59). Catalysed by 3-hydroxyacyl-[acyl-carrier-protein] dehydratase: fabZ.
Step 9: Enoylpimeloyl-[acp] methyl ester => Pimeloyl-[acyl-carrier protein] methyl ester. Reaction R10122. No gene is listed for this step.
Step 10: Pimeloyl-[acyl-carrier protein] methyl ester => Pimeloyl-[acyl-carrier protein]. Reaction R09725. No gene is listed for this step.

## Biotin biosynthesis, pimeloyl-ACP/CoA => biotin (module M00123, partly present)
Step 1: Pimeloyl-[acyl-carrier protein] => 8-Amino-7-oxononanoate. Reaction R10124. No gene is listed for this step.
Step 2: New starting compound: Pimeloyl-CoA => 8-Amino-7-oxononanoate. Reaction R03210. No gene is listed for this step.
Step 3: 8-Amino-7-oxononanoate => 7,8-Diaminononanoate. S-Adenosyl-L-methionine + 8-Amino-7-oxononanoate <=> S-Adenosyl-4-methylthio-2-oxobutanoate + 7,8-Diaminononanoate (R03231, EC 2.6.1.62). Catalysed by adenosylmethionine---8-amino-7-oxononanoate aminotransferase: bioA (G3A45_10835).
Step 4: 7,8-Diaminononanoate => Dethiobiotin. ATP + 7,8-Diaminononanoate + CO2 <=> ADP + Orthophosphate + Dethiobiotin (R03182, EC 6.3.3.3). Catalysed by dethiobiotin synthetase: bioD (G3A45_10840).
Step 5: Dethiobiotin => Biotin. Dethiobiotin + Sulfur donor + 2 S-Adenosyl-L-methionine + 2 e- + 2 H+ <=> Biotin + 2 L-Methionine + 2 5'-Deoxyadenosine (R01078, EC 2.8.1.6). Catalysed by biotin synthase: hydE (G3A45_04220), bioB (G3A45_10845).

## Further reactions
8-Amino-7-(carboxyamino)nonanoate => Dethiobiotin. 8-Amino-7-(carboxyamino)nonanoate + ATP <=> Dethiobiotin + ADP + Orthophosphate (R12934, EC 6.3.3.3). Catalysed by dethiobiotin synthetase: bioD.
Biotin => Biotinyl-5'-AMP. ATP + Biotin <=> Diphosphate + Biotinyl-5'-AMP (R01074, EC 6.3.4.15). Catalysed by BirA family transcriptional regulator, biotin operon repressor / biotin---[acetyl-CoA-carboxylase] ligase: G3A45_12785.
Biotinyl-5'-AMP => Holo-[carboxylase]. Biotinyl-5'-AMP + Apo-[carboxylase] <=> AMP + Holo-[carboxylase] (R05145, EC 6.3.4.15). Catalysed by BirA family transcriptional regulator, biotin operon repressor / biotin---[acetyl-CoA-carboxylase] ligase: G3A45_12785.
